Chorismate biosynthesis in Capnocytophaga cynodegmi

Class: Metabolic intermediate biosynthesis. Proteins placed by automatic annotation (unreviewed entries).

Sub-pathway: chorismate from D-erythrose 4-phosphate and phosphoenolpyruvate
Step 3 of 7: 3-dehydroquinate dehydratase (EC 4.2.1.10). Genes: aroQ (CCYN2B_90044, A0A0B7HQA6)
  3-dehydroquinate = 3-dehydroshikimate + H2O [RHEA:21096]
Step 5 of 7: shikimate kinase (EC 2.7.1.71). Genes: aroK (CCYN2B_100036, A0A0B7GYN1)
  shikimate + ATP = 3-phosphoshikimate + ADP + H(+) [RHEA:13121]
Step 6 of 7: 3-phosphoshikimate 1-carboxyvinyltransferase (EC 2.5.1.19). Genes: aroA (CCYN2B_10039, A0A0B7H1D6)
  3-phosphoshikimate + phosphoenolpyruvate = 5-O-(1-carboxyvinyl)-3-phosphoshikimate + phosphate [RHEA:21256]
Step 7 of 7: chorismate synthase (EC 4.2.3.5). Genes: aroC (CCYN2B_80035, A0A0B7HJD0)
  5-O-(1-carboxyvinyl)-3-phosphoshikimate = chorismate + phosphate [RHEA:21020]
